# pernicious anemia

Organism: Mus musculus
Source: Rat Genome Database disease ontology annotations
Evidence codes: ISO sequence orthology

A nutritional deficiency disease that is characterized by a decrease in red blood cells due to malabsorption of vitamin B12, has symptom fatigue, pallor, shortness of breath, glossitis, ataxia, and/or paresthesia, has material basis in atrophic gastritis, autoimmune disorder affecting the production or function of intrinsic factor, and/or genetic factors.

Genes annotated directly (1):
- Cblif (cobalamin binding intrinsic factor): ISO PMID:167441; ISO PMID:4434116

Identifier: DOID:13381
Synonyms: Addison's anaemia; Addison's anemia; Addison anemia; Addisons anemia; Biermer's anaemia; Biermer's anemia
Parent terms: is a vitamin B12 deficiency; is a megaloblastic anemia
Child terms with annotated genes: congenital intrinsic factor deficiency (1)
